A KEGG organism pathway
Organism: Streptomyces subrutilus (Prokaryotes > Bacteria > Actinomycetota > Streptomyces)
Derived from the reference map by orthology, which does not show that the pathway is active here.

[Reactions]
* D-Glucose 1-phosphate => dTDP-glucose. dTTP + D-Glucose 1-phosphate <=> Diphosphate + dTDP-glucose (R02328, EC 2.7.7.24). Catalysed by glucose-1-phosphate thymidylyltransferase: CP968_05815, rfbA (CP968_14015).
* dTDP-glucose => dTDP-4-oxo-6-deoxy-D-glucose. dTDP-glucose <=> dTDP-4-oxo-6-deoxy-D-glucose + H2O (R06513, EC 4.2.1.46). Catalysed by dTDP-glucose 4,6-dehydratase: rfbB (CP968_14010).

[Compounds on the reference map, across all species]
D-Glucose 1-phosphate; dTDP-glucose; dTDP-4-amino-4,6-dideoxy-D-glucose; Acarbose; dTDP-4-oxo-6-deoxy-D-glucose; Validamycin A; 2-epi-5-epi-Valiolone; 2-epi-5-epi-Valiolone 7-phosphate; 5-epi-Valiolone 7-phosphate; 5-epi-Valiolone; 2-Keto-5-epi-valiolone; Valienone; Valienone 7-phosphate; Salbostatin; Cetoniacytone A; Validoxylamine A; alpha-D-Sedoheptulopyranose 7-phosphate; Acarbose 7IV-phosphate; 5-epi-Valiolol 7-phosphate; 1-epi-Valienol 7-phosphate; 1,7-Diphospho-1-epi-valienol; NDP-1-epi-valienol 7-phosphate; dTDP-acarviose-7-phosphate; 1-epi-Valienol 1-phosphate; NDP-1-epi-valienol; Salbostatin 6'-phosphate; Validamine 7-phosphate; Validone 7-phosphate; Validoxylamine A 7'-phosphate; 2-Amino-5-epi-valiolone; 2-Aminovalienone; Cetoniacytone B; Validamycin B; Valienol 1-phosphate; GDP-valienol; Valienol 7-phosphate

This pathway is Acarbose and validamycin biosynthesis - Streptomyces subrutilus.
KEGG pathway ssub00525
Class: Metabolism > Biosynthesis of other secondary metabolites

[Related pathways]
* Pentose phosphate pathway; Amino sugar and nucleotide sugar metabolism
